# Biotin metabolism - Kluyvera genomosp. 3
KEGG pathway kgn00780
Organism: Kluyvera genomosp. 3 (Prokaryotes > Bacteria > Enterobacteria > Kluyvera)
The steps and any description are KEGG's general ones. This genome's genes are matched to them by orthology.
Only part of this genome's gene assignments is listed here.
Class: Metabolism > Metabolism of cofactors and vitamins

Pimeloyl-ACP biosynthesis, BioC-BioH pathway, malonyl-ACP => pimeloyl-ACP (module M00572, complete in this genome)
(1) Malonyl-[acyl-carrier protein] => Malonyl-[acp] methyl ester. S-Adenosyl-L-methionine + Malonyl-[acyl-carrier protein] <=> S-Adenosyl-L-homocysteine + Malonyl-[acp] methyl ester (R09543, EC 2.1.1.197). Catalysed by malonyl-CoA O-methyltransferase: bioC (GY169_16470).
(2) Malonyl-[acp] methyl ester => 3-Ketoglutaryl-[acp] methyl ester. Malonyl-[acp] methyl ester + Malonyl-[acyl-carrier protein] <=> 3-Ketoglutaryl-[acp] methyl ester + CO2 + Acyl-carrier protein (R10115, EC 2.3.1.179, 2.3.1.41). Catalysed by 3-oxoacyl-[acyl-carrier-protein] synthase I: fabB (GY169_06960), GY169_15305; 3-oxoacyl-[acyl-carrier-protein] synthase II: fabF (GY169_14600), GY169_15320.
(3) 3-Ketoglutaryl-[acp] methyl ester => 3-Hydroxyglutaryl-[acp] methyl ester. 3-Ketoglutaryl-[acp] methyl ester + NADPH + H+ <=> 3-Hydroxyglutaryl-[acp] methyl ester + NADP+ (R10116, EC 1.1.1.100). Catalysed by 3-oxoacyl-[acyl-carrier protein] reductase: GY169_09915, fabG (GY169_14610), GY169_15125, fabG (GY169_15315).
(4) 3-Hydroxyglutaryl-[acp] methyl ester => Enoylglutaryl-[acp] methyl ester. 3-Hydroxyglutaryl-[acp] methyl ester <=> Enoylglutaryl-[acp] methyl ester + H2O (R10117, EC 4.2.1.59). Catalysed by 3-hydroxyacyl-[acyl-carrier-protein] dehydratase: fabZ (GY169_19090).
(5) Enoylglutaryl-[acp] methyl ester => Glutaryl-[acp] methyl ester. Enoylglutaryl-[acp] methyl ester + NADPH + H+ <=> Glutaryl-[acp] methyl ester + NADP+ (R10118, EC 1.3.1.10). Catalysed by enoyl-[acyl-carrier protein] reductase I: fabI (GY169_13305).
(6) Glutaryl-[acp] methyl ester => 3-Ketopimeloyl-[acp] methyl ester. Glutaryl-[acp] methyl ester + Malonyl-[acyl-carrier protein] <=> 3-Ketopimeloyl-[acp] methyl ester + CO2 + Acyl-carrier protein (R10119, EC 2.3.1.179, 2.3.1.41). Catalysed by 3-oxoacyl-[acyl-carrier-protein] synthase I: fabB, GY169_15305; 3-oxoacyl-[acyl-carrier-protein] synthase II: fabF, GY169_15320.
(7) 3-Ketopimeloyl-[acp] methyl ester => 3-Hydroxypimeloyl-[acp] methyl ester. 3-Ketopimeloyl-[acp] methyl ester + NADPH + H+ <=> 3-Hydroxypimeloyl-[acp] methyl ester + NADP+ (R10120, EC 1.1.1.100). Catalysed by 3-oxoacyl-[acyl-carrier protein] reductase: GY169_09915, fabG, GY169_15125.
(8) 3-Hydroxypimeloyl-[acp] methyl ester => Enoylpimeloyl-[acp] methyl ester. 3-Hydroxypimeloyl-[acp] methyl ester <=> Enoylpimeloyl-[acp] methyl ester + H2O (R10121, EC 4.2.1.59). Catalysed by 3-hydroxyacyl-[acyl-carrier-protein] dehydratase: fabZ.
(9) Enoylpimeloyl-[acp] methyl ester => Pimeloyl-[acyl-carrier protein] methyl ester. Enoylpimeloyl-[acp] methyl ester + NADPH + H+ <=> Pimeloyl-[acyl-carrier protein] methyl ester + NADP+ (R10122, EC 1.3.1.10). Catalysed by enoyl-[acyl-carrier protein] reductase I: fabI.
(10) Pimeloyl-[acyl-carrier protein] methyl ester => Pimeloyl-[acyl-carrier protein]. Pimeloyl-[acyl-carrier protein] methyl ester + H2O <=> Pimeloyl-[acyl-carrier protein] + Methanol (R09725, EC 3.1.1.85). Catalysed by pimeloyl-[acyl-carrier protein] methyl ester esterase: bioH (GY169_02085).

Biotin biosynthesis, pimeloyl-ACP/CoA => biotin (module M00123, complete in this genome)
(1) Pimeloyl-[acyl-carrier protein] => 8-Amino-7-oxononanoate. Pimeloyl-[acyl-carrier protein] + L-Alanine <=> 8-Amino-7-oxononanoate + Acyl-carrier protein + CO2 (R10124, EC 2.3.1.47). Catalysed by 8-amino-7-oxononanoate synthase: bioF (GY169_16475).
(2) New starting compound: Pimeloyl-CoA => 8-Amino-7-oxononanoate. Pimeloyl-CoA + L-Alanine <=> 8-Amino-7-oxononanoate + CoA + CO2 (R03210, EC 2.3.1.47). Catalysed by 8-amino-7-oxononanoate synthase: bioF.
(3) 8-Amino-7-oxononanoate => 7,8-Diaminononanoate. S-Adenosyl-L-methionine + 8-Amino-7-oxononanoate <=> S-Adenosyl-4-methylthio-2-oxobutanoate + 7,8-Diaminononanoate (R03231, EC 2.6.1.62). Catalysed by adenosylmethionine---8-amino-7-oxononanoate aminotransferase: bioA (GY169_16485).
(4) 7,8-Diaminononanoate => Dethiobiotin. ATP + 7,8-Diaminononanoate + CO2 <=> ADP + Orthophosphate + Dethiobiotin (R03182, EC 6.3.3.3). Catalysed by dethiobiotin synthetase: bioD (GY169_11230), bioD (GY169_16465).
(5) Dethiobiotin => Biotin. Dethiobiotin + Sulfur donor + 2 S-Adenosyl-L-methionine + 2 e- + 2 H+ <=> Biotin + 2 L-Methionine + 2 5'-Deoxyadenosine (R01078, EC 2.8.1.6). Catalysed by biotin synthase: bioB (GY169_16480).

Further reactions
  8-Amino-7-(carboxyamino)nonanoate => Dethiobiotin. 8-Amino-7-(carboxyamino)nonanoate + ATP <=> Dethiobiotin + ADP + Orthophosphate (R12934, EC 6.3.3.3). Catalysed by dethiobiotin synthetase: bioD.
  Biotin => Biotinyl-5'-AMP. ATP + Biotin <=> Diphosphate + Biotinyl-5'-AMP (R01074, EC 6.3.4.15). Catalysed by BirA family transcriptional regulator, biotin operon repressor / biotin---[acetyl-CoA-carboxylase] ligase: birA (GY169_22315).
  Biotinyl-5'-AMP => Holo-[carboxylase]. Biotinyl-5'-AMP + Apo-[carboxylase] <=> AMP + Holo-[carboxylase] (R05145, EC 6.3.4.15). Catalysed by BirA family transcriptional regulator, biotin operon repressor / biotin---[acetyl-CoA-carboxylase] ligase: birA.

Modules complete in this genome
  Biotin biosynthesis, pimeloyl-ACP/CoA => biotin (M00123)
  Pimeloyl-ACP biosynthesis, BioC-BioH pathway, malonyl-ACP => pimeloyl-ACP (M00572)
